Organism: Bacillus licheniformis DSM 13 = ATCC 14580. Proteins placed by automatic annotation (unreviewed entries).

Member: coproporphyrinogen III oxidase (coproporphyrin-forming) (EC 1.3.3.15). Genes: hemY (BL01074, Q65LR2)
  coproporphyrinogen III + 3 O2 = coproporphyrin III + 3 H2O2 [RHEA:43436]
Member: coproporphyrin ferrochelatase (EC 4.99.1.9). Genes: cpfC (BL00949, Q65DD6), hemH (BL01073, Q65LR3)
  Fe-coproporphyrin III + 2 H(+) = coproporphyrin III + Fe(2+) [RHEA:49572]

Pathway: protoheme biosynthesis (porphyrin-containing compound metabolism) in Bacillus licheniformis DSM 13 = ATCC 14580.
